A KEGG organism pathway
Organism: Kwoniella bestiolae (Eukaryotes > Fungi > Basidiomycetes > Tremellomycetes)
Derived from the reference map by orthology, which does not show that the pathway is active here.

Reaction sequence 1 (genes listed for only part of it)
1. D-Glucose 1-phosphate => UDP-glucose. UTP + D-Glucose 1-phosphate <=> Diphosphate + UDP-glucose (R00289, EC 2.7.7.9). Catalysed by UTP--glucose-1-phosphate uridylyltransferase: I302_104261 (30207368).
2. UDP-glucose => Amylose. UDP-glucose + Amylose <=> UDP + Amylose (R00292, EC 2.4.1.11). Catalysed by glycogen synthase: I302_100471 (30208243); glycogenin: I302_103433 (30206532).
3. From the substrate of step 1: D-Glucose 1-phosphate => ADP-glucose. Reaction R00948. No gene is listed for this step.
4. ADP-glucose => Amylose. Reaction R02421. No gene is listed for this step.
5. Amylose <=> Starch (R02110, EC 2.4.1.18). Catalysed by 1,4-alpha-glucan branching enzyme: I302_106106 (30209631).

Reaction sequence 2
1. Starch => D-Glucose 1-phosphate. Starch + Orthophosphate <=> Amylose + D-Glucose 1-phosphate (R02111, EC 2.4.1.1). Catalysed by glycogen phosphorylase: I302_101175 (30208949); glycogen debranching enzyme: I302_100082 (30207853).
2. D-Glucose 1-phosphate <=> D-Glucose 6-phosphate (R08639, EC 5.4.2.2). Catalysed by phosphoglucomutase: I302_107072 (30210062).

Further reactions
D-Glucose => D-Glucose 6-phosphate. ATP + D-Glucose <=> ADP + D-Glucose 6-phosphate (R00299, EC 2.7.1.1). Catalysed by hexokinase: I302_101820 (30204899), I302_105058 (30213267).
alpha,alpha-Trehalose => D-Glucose. alpha,alpha-Trehalose + H2O <=> 2 D-Glucose (R00010, EC 3.2.1.28). Catalysed by alpha,alpha-trehalase: I302_107465 (30211193), I302_105055 (30213270).
D-Glucose 6-phosphate <=> D-Fructose 6-phosphate (R00771, EC 5.3.1.9). Catalysed by glucose-6-phosphate isomerase: I302_104946 (30213383).
UDP-glucose + D-Glucose 6-phosphate => alpha,alpha'-Trehalose 6-phosphate. UDP-glucose + alpha-D-Glucose 6-phosphate <=> UDP + alpha,alpha'-Trehalose 6-phosphate (R02737, EC 2.4.1.15). Catalysed by trehalose 6-phosphate synthase: I302_103434 (30206533); trehalose 6-phosphate synthase/phosphatase: I302_105128 (30212815).
alpha,alpha'-Trehalose 6-phosphate => alpha,alpha-Trehalose. alpha,alpha'-Trehalose 6-phosphate + H2O <=> alpha,alpha-Trehalose + Orthophosphate (R02778, EC 3.1.3.12). Catalysed by trehalose 6-phosphate synthase/phosphatase: I302_105128.
Cellobiose => D-Glucose. Cellobiose + H2O <=> 2 D-Glucose (R00306, EC 3.2.1.21). Catalysed by beta-glucosidase: I302_104650 (30207759), I302_109179 (30212724); beta-glucosidase: I302_101795 (30204874), I302_104370 (30207477), I302_104612 (30207718), I302_107832 (30210827), I302_107545 (30211112), I302_109161 (30212706).
Cellulose => Cellodextrin. Cellulose + H2O <=> Cellulose + Cellodextrin (R11307, EC 3.2.1.4). Catalysed by endoglucanase: I302_102246 (30205334), I302_103164 (30206261).
Cellodextrin => Cellobiose + D-Glucose. Cellodextrin + (n-2) H2O <=> (n-2) D-Glucose + Cellobiose (R02887, EC 3.2.1.21). Catalysed by beta-glucosidase: I302_104650, I302_109179; beta-glucosidase: I302_101795, I302_104370, I302_104612, I302_107832, I302_107545, I302_109161.
Cellodextrin <=> Cellobiose (R11308, EC 3.2.1.4). Catalysed by endoglucanase: I302_102246, I302_103164.
Starch => D-Glucose. Starch + H2O <=> D-Glucose + Starch (R01790, EC 3.2.1.3). Catalysed by glucoamylase: I302_109084 (30212627).
Starch <=> Dextrin + Maltose (R02112, EC 3.2.1.1). Catalysed by alpha-amylase: I302_103461 (30206560), I302_103565 (30206665), I302_105749 (30209268), I302_107659 (30211001), I302_108492 (30211531).
Maltose => D-Glucose. Maltose + H2O <=> 2 D-Glucose (R00028, EC 3.2.1.20). Catalysed by alpha-glucosidase: I302_101844 (30204922), I302_101847 (30204925), I302_102491 (30205580), I302_104006 (30207110), I302_107926 (30212109).
Dextrin => D-Glucose. Dextrin + H2O <=> D-Glucose + Dextrin (R01791, EC 3.2.1.3). Catalysed by glucoamylase: I302_109084.
Maltodextrin => Maltose. Maltodextrin + H2O <=> Maltose (R11262, EC 3.2.1.1). Catalysed by alpha-amylase: I302_103461, I302_103565, I302_105749, I302_107659, I302_108492.
Sucrose => D-Glucose + D-Fructose. Sucrose + H2O <=> D-Fructose + D-Glucose (R00801, EC 3.2.1.20, 3.2.1.26). Catalysed by alpha-glucosidase: I302_101844, I302_101847, I302_102491, I302_104006, I302_107926; beta-fructofuranosidase: I302_104183 (30207290), I302_100989 (30208765).
D-Fructose => D-Fructose 6-phosphate. ATP + D-Fructose <=> ADP + D-Fructose 6-phosphate (R00760, EC 2.7.1.1). Catalysed by hexokinase: I302_101820, I302_105058.
Sucrose 6-phosphate => D-Fructose + D-Glucose 6-phosphate. Sucrose 6-phosphate + H2O <=> D-Fructose + D-Glucose 6-phosphate (R03921, EC 3.2.1.26). Catalysed by beta-fructofuranosidase: I302_104183, I302_100989.
UDP-glucose => 1,3-beta-D-Glucan. UDP-glucose + 1,3-beta-D-Glucan <=> UDP + 1,3-beta-D-Glucan (R03118, EC 2.4.1.34). Catalysed by 1,3-beta-glucan synthase: I302_101119 (30208894).
1,3-beta-D-Glucan => D-Glucose. 1,3-beta-D-Glucan + H2O <=> D-Glucose + 1,3-beta-D-Glucan (R00308, EC 3.2.1.58). Catalysed by glucan 1,3-beta-glucosidase: I302_102058 (30205142), I302_104564 (30207669), I302_100522 (30208294), I302_100629 (30208402), I302_101133 (30208908), I302_106031 (30209554), I302_106184 (30209707), I302_107119 (30210014), I302_108324 (30211705).
beta-D-Glucoside => D-Glucose. beta-D-Glucoside + H2O <=> D-Glucose + ROH (R03527, EC 3.2.1.21). Catalysed by beta-glucosidase: I302_104650, I302_109179; beta-glucosidase: I302_101795, I302_104370, I302_104612, I302_107832, I302_107545, I302_109161.

Name of this pathway: Starch and sucrose metabolism - Kwoniella bestiolae
KEGG pathway kbi00500
Class: Metabolism > Carbohydrate metabolism

Modules complete in this genome
Glycogen degradation, glycogen => glucose-6P (M00855)
Glycogen biosynthesis, glucose-1P => glycogen/starch (M00854)
